LPS core biosynthesis in Falsigemmobacter intermedius

Class: Bacterial outer membrane biogenesis. Proteins placed by automatic annotation (unreviewed entries).

Member: lipid IVA 3-deoxy-D-manno-octulosonic acid transferase (EC 2.4.99.12). Genes: EP867_05150 (A0A3S3UKY5), EP867_14310 (A0A3S4XMT1), EP867_14305 (A0A444M969)
  lipid IVA (E. coli) + CMP-3-deoxy-beta-D-manno-octulosonate = alpha-Kdo-(2->6)-lipid IVA (E. coli) + CMP + H(+) [RHEA:28066]
